Molybdopterin biosynthesis in Microchloropsis gaditana

Class: Cofactor biosynthesis. Proteins placed by automatic annotation (unreviewed entries).

Member: molybdopterin synthase (EC 2.8.1.12). Genes: Naga_100098g7 (W7TWR3)
  2 [molybdopterin-synthase sulfur-carrier protein]-C-terminal-Gly-aminoethanethioate + cyclic pyranopterin phosphate + H2O = molybdopterin + 2 [molybdopterin-synthase sulfur-carrier protein]-C-terminal Gly-Gly + 2 H(+) [RHEA:26333]
Member: molybdopterin molybdotransferase (EC 2.10.1.1); molybdopterin adenylyltransferase (EC 2.7.7.75). Genes: Naga_101094g2 (W7TIZ7)
  adenylyl-molybdopterin + molybdate = Mo-molybdopterin + AMP + H(+) [RHEA:35047]
  molybdopterin + ATP + H(+) = adenylyl-molybdopterin + diphosphate [RHEA:31331]
Member: GTP 3',8-cyclase (EC 4.1.99.22). Genes: Naga_100002g94 (W7TRG9)
  GTP + AH2 + S-adenosyl-L-methionine = (8S)-3',8-cyclo-7,8-dihydroguanosine 5'-triphosphate + 5'-deoxyadenosine + L-methionine + A + H(+) [RHEA:49576]
Member: cyclic pyranopterin monophosphate synthase (EC 4.6.1.17). Genes: Naga_100602g3 (W7TE04)
  (8S)-3',8-cyclo-7,8-dihydroguanosine 5'-triphosphate = cyclic pyranopterin phosphate + diphosphate [RHEA:49580]
